Organism: Thalictrum thalictroides. Proteins placed by automatic annotation (unreviewed entries).

Member: deoxyhypusine monooxygenase (EC 1.14.99.29). Genes: FRX31_023900 (A0A7J6VNP7)
  [eIF5A protein]-deoxyhypusine + AH2 + O2 = [eIF5A protein]-hypusine + A + H2O [RHEA:14101]

Pathway: eIF5A hypusination (protein modification) in Thalictrum thalictroides.
